Organism: Butyrivibrio fibrisolvens DSM 3071. Proteins placed by automatic annotation (unreviewed entries).

Sub-pathway: (4-hydroxyphenyl)pyruvate from prephenate (NAD(+) route)
Step 1 of 1: prephenate dehydrogenase (EC 1.3.1.12). Genes: SAMN02745229_02342 (A0A1M5ZJR4)
  prephenate + NAD(+) = 3-(4-hydroxyphenyl)pyruvate + CO2 + NADH [RHEA:13869]

Pathway: L-tyrosine biosynthesis (amino-acid biosynthesis) in Butyrivibrio fibrisolvens DSM 3071.
